Pathway: Fluorobenzoate degradation - Hahella chejuensis
KEGG pathway hch00364
Organism: Hahella chejuensis (Prokaryotes > Bacteria > other Gammaproteobacteria > Hahella)
Genes are placed on KEGG's reference pathway by orthology. The organism may not use every step.
Class: Metabolism > Xenobiotics biodegradation and metabolism

[Reactions]
* 5-Fluoromuconolactone => 2-Maleylacetate. 5-Fluoromuconolactone + H2O <=> 2-Maleylacetate + Hydrofluoric acid (R08120, EC 3.1.1.45). Catalysed by carboxymethylenebutenolidase: HCH_00119.
* 4-Fluoromuconolactone => 2-Maleylacetate. 4-Fluoromuconolactone + H2O <=> 2-Maleylacetate + Hydrofluoric acid (R08121, EC 3.1.1.45). Catalysed by carboxymethylenebutenolidase: HCH_00119.
